Pathway: Phosphotransferase system (PTS) - Pseudomonas taiwanensis
KEGG pathway ptai02060
Organism: Pseudomonas taiwanensis (Prokaryotes > Bacteria > other Gammaproteobacteria > Pseudomonas)
The steps and any description are KEGG's general ones. This genome's genes are matched to them by orthology.
Class: Environmental Information Processing > Membrane transport

The phosphoenolpyruvate (PEP)-dependent phosphotransferase system (PTS) is a major mechanism used by bacteria for uptake of carbohydrates, particularly hexoses, hexitols, and disaccharides, where the source of energy is from PEP. The PTS consists of two general components, enzyme I (EI) and histidine phosphocarrier protein (HPr), and of membrane-bound sugar specific permeases (enzymes II). Each enzyme II (EII) complex consists of one or two hydrophobic integral membrane domains (domains C and D) and two hydrophilic domains (domains A and B). EII complexes may exist as distinct proteins or as a single multidomain protein. The PTS catalyzes the uptake of carbohydrates and their conversion into their respective phosphoesters during transport. There are four successive phosphoryl transfers in the PTS. Initial autophosphorylation of EI, using PEP as a substrate, is followed by transfer of the phosphoryl group from EI to HPr. EIIA catalyzes the self-phosphoryl transfer from HPr after which the phosphoryl group is transferred to histidine or cysteine residues of EIIB. The sugar is transported through the membrane-bound EIIC and is phosphorylated by the appropriate sugar-specific EIIB.

Interactions and regulation (reference wiring, genes placed by orthology):
* Key: -> activation, -| inhibition, => induced expression, =| repressed expression, --- binding, -+- dissociation, ..> indirect effect, -/- lost interaction, ... state change.
* ptsP -> ICN73_02475 [fruA] (phosphorylation)
* pfkB is linked to beta-D-Fructose 1,6-bisphosphate (relation type not given)
* ptsP -> ICN73_01650 [ptsO] (phosphorylation)
* ICN73_01650 [ptsO] -> ptsN (phosphorylation)
* Nitrogen is linked to ptsN (relation type not given)

Genes:
* ptsP (ICN73_02485): phosphoenolpyruvate--protein phosphotransferase [K23993; EC 2.7.3.9, 2.7.1.202]
* ICN73_02475: PTS fructose-like transporter subunit IIB [K02770; EC 2.7.1.202]
* pfkB (ICN73_02480): 1-phosphofructokinase [K00882; EC 2.7.1.56]
* ptsP (ICN73_07695): phosphoenolpyruvate--protein phosphotransferase [K08484; EC 2.7.3.9]
* ICN73_01650: HPr family phosphocarrier protein [K08485]
* ptsN (ICN73_01640): PTS IIA-like nitrogen regulatory protein PtsN [K02806; EC 2.7.1.-]
